Mesodermal commitment pathway
Canis familiaris pathway, WikiPathways WP2857
This pathway was inferred from Homo sapiens pathway WP2857.gpml (WP2857_r137825) with a 92.0% conversion rate.
Classified as: regulatory pathway

Model depicting mesodermal specification based on the literature and highly enriched gene expression profiles via comparison across dozens of independent induced and embryonic pluripotent stem cell lines, following differentiation to multiple lineages (ectoderm, mesoderm, endoderm, embryoid body). The underlying genomic data can be obtained from www.synapse.org.

Proteins on this pathway have targeted assays available via the CPTAC Assay Portal.

Developed using Gene Ontology mesoderm process associated genes and interactions from the software NetPerspective (AltAnalyze). A preliminary layout was obtained using the exported SIF file in Cytoscape's Cerebral plugin.

Interactions (the order is not curated; it follows the arrows of the diagram):
1. INHBA -- WNT3A
2. INHBA leads to BMP4
3. INHBA inhibits NODAL
4. INHBA leads to ACVR2A
5. INHBA leads to ACVR2B
6. INHBA leads to ACVR1
7. WNT3A leads to DKK1
8. DKK1 leads to WNT3
9. WNT3 leads to DKK1
10. WNT3 leads to (FZD4, FZD5, FZD8)
11. (FZD4, FZD5, FZD8) leads to T (dashed line; PMID 10617567)
12. WNT3 needs T
13. (ZIC2, TRIM28, MEIS1, ADAM19, FOXA2, MSGN1, FGF8, AXIN2) needs T (PMID 10617567)
14. (ZIC2, TRIM28, MEIS1, ADAM19, FOXA2, MSGN1, FGF8, AXIN2) leads to Mesoderm Specification
15. BMP4 leads to BMPR1A
16. BMP4 leads to BMPR2
17. BMP4 -- SMAD1
18. BMPR1A leads to BMPR2
19. BMPR1A leads to ACVR1
20. BMPR1A leads to SMAD1
21. BMPR2 leads to BMP4
22. BMPR2 leads to BMPR1A
23. BMPR2 -- ACVR1
24. BMPR2 leads to SMAD1
25. ACVR1 -- ACVR2A
26. ACVR1 leads to BMPR1A
27. ACVR1 -- BMPR2
28. ACVR1 -- SMAD3
29. ACVR1 leads to SMAD1
30. ACVR1 leads to SMAD2
31. ACVR2A -- ACVR1
32. SMAD3 leads to BMP7
33. SMAD3 -- EPB41L5
34. SMAD3 -- YAP1
35. SMAD3 leads to SMAD1
36. SMAD3 leads to AXIN1
37. SMAD3 leads to SMAD2
38. SMAD3 -- SMAD4
39. SMAD3 leads to SNAI1
40. BMP7 leads to ACVR2A
41. BMP7 leads to BMPR1A
42. BMP7 leads to BMPR2
43. BMP7 -- ACVR2B
44. BMP7 leads to ACVR1
45. BMP7 -- SMAD1
46. ACVR2B -- SMAD2
47. SMAD2 -> NODAL (transcription/translation)
48. SMAD2 -- PRKAR1A
49. SMAD2 -- SMAD3
50. SMAD2 -- EPB41L5
51. SMAD2 -- YAP1
52. SMAD2 -- SMAD1
53. SMAD2 leads to FOXH1
54. SMAD2 leads to LEF1
55. SMAD2 leads to NANOG
56. NODAL leads to ACVR2A
57. NODAL leads to ACVR2B
58. NODAL -- SMAD2
59. PRKAR1A leads to PRKACA
60. PRKACA leads to RPL38
61. PRKACA leads to PRKAR1A
62. PRKACA leads to HAND1
63. YAP1 -- TEAD1
64. YAP1 -- SMAD2
65. TEAD1 -- YAP1
66. TEAD1 -- SRF
67. SRF leads to HMGA2
68. HMGA2 -- SMAD1
69. SMAD1 leads to SMAD3
70. SMAD1 -- YAP1
71. SMAD1 -- SMAD2
72. SMAD1 -- SMAD4
73. SMAD4 -- SMAD3
74. SMAD4 -- SMAD1
75. SMAD4 -- SMAD2
76. SMAD4 -- SNAI1
77. SMAD4 leads to LEF1
78. SMAD4 leads to TCF7L1
79. LEF1 -- SMAD3
80. LEF1 leads to NANOG
81. NANOG -> NODAL (transcription/translation)
82. NANOG -> EOMES (transcription/translation)
83. NANOG leads to GDF3
84. NANOG leads to TBX3
85. TBX3 -> KLF4 (transcription/translation)
86. KLF4 -- SMAD3
87. KLF4 -- SMAD2
88. KLF4 leads to SRF
89. TCF7L1 -> SNAI1 (transcription/translation)
90. TCF7L1 -> NANOG (transcription/translation)
91. FOXH1 -> NODAL (transcription/translation)
92. FOXH1 -- SMAD3
93. FOXH1 leads to SMAD2
94. FOXH1 -- SMAD4
95. AXIN1 -- SMAD3
96. AXIN1 -- HTT
97. HTT leads to SETD2
98. SETD2 -- SMAD3
99. SETD2 leads to HTT
100. NOG inhibits AMH
101. NOG leads to BMP4
102. NOG inhibits BMP7
103. AMH leads to BMPR2
104. TWSG1 leads to CHRD
105. TWSG1 leads to BMP4
106. TWSG1 leads to BMP7
107. CHRD inhibits AMH
108. CHRD leads to BMP4
109. CHRD inhibits BMP7
110. FGFR1 -- JAK2
111. FGFR1 leads to SNAI1
112. MIR125B1 inhibits (POU5F1 (LOC481709), NANOG) (dashed line; PMID 22545159)
113. (MIR200A, MIR141-5p) inhibits MIR200A and MIR141 Targets (Induced in Endoderm) (KLF5, PAX6, ARID5B, HNF4A, GATA6, FOXC1, FOXA1, PITX2, FOXA2, RARB, BHLHE40, GATA3, SOX17)
114. MIR653 inhibits MIR653 Targets (Induced in Stem Cells) (PLCH1, WDFY2, SESN1, DDAH1, PBX1, PARP8, HPRT1, TCF4, ACACA, TRERF1)
115. MIR653 inhibits MIR653 Targets (Induced in Ectoderm) (WDFY2, PARP8, RGS10, CUL4B, SESN1, SCHIP1 (LOC478678), PLCH1, TRIM5, CEP250, PBX1, SLC2A12, C11orf30, ATP8B2, HPRT1, VAV3, TCF4)
116. MIR372 inhibits MIR372 Targets (Induced in Stem Cells) (WDCP, CSRP2, CCND1, CCDC6, ASCC3, CCDC88A, ARL4A (LOC100686813), C6orf201)
117. MIR372 inhibits MIR372 Targets (Induced in Ectoderm) (ATP8B2, CEP250, C11orf30, C11H9orf72 (C9orf72), CSRP2, ARL4A (LOC100686813), CCND1)
118. MIR373 inhibits MIR373 Targets (Induced in Ectoderm) (ZNF462, ELP4, PHF6, TOX3, C11orf30)
119. MIR373 inhibits MIR373 Targets (Induced in Stem Cells)
120. TEAD2 -- YAP1
121. LATS1 leads to YAP1
122. MACF1 -- AXIN1
123. PPP2CA -- AXIN1
124. MIR375 inhibits MIR375 Targets (Induced in Ectoderm) (PIAS1, NLK, BCORL1, DIP2A, AHDC1, CRTC1, ELK4, PBX3, ZFHX4)
125. MIR375 inhibits MIR375 Targets (Induced in Stem Cells) (UBR5, SOX21, C1QBP, ZIC3, TRIM71, DNMT3B, WDHD1, JARID2, CTBP2, MTF2, ZIC5, AEBP2, NCAPG2, ZNF281, GRHL2, TET1)
126. MIR302C inhibits (LEFTY1, LEFTY2 (LEFTY1)) (PMID 21266536)
127. (LEFTY1, LEFTY2 (LEFTY1)) inhibits NODAL
128. EXT1 -- EXT2 (ACCS)
129. (EXT1, EXT2 (ACCS)) leads to Mesoderm Specification
130. SMAD6 inhibits TBX6 (PMID 19561075)
131. TBX6 leads to DLL1
132. TBX6 leads to HES7 (PMID 11260262)
133. TBX6 inhibits SOX2 (PMID 21331042)
134. DLL1 leads to Mesoderm Specification (PMID 15986483)
135. HES7 inhibits Ectoderm Specification
136. SOX2 leads to Ectoderm Specification
137. FOXC1 leads to TBX1
138. TBX1 inhibits SMAD1
139. (LEFTY1, LEFTY2 (LEFTY1)) needs SOX2
140. (LEFTY1, LEFTY2 (LEFTY1)) needs NFE2L2
141. FOXC2 leads to TBX1
142. KDM6A -- SRF
143. MIXL1 leads to Mesoderm Specification

Genes and proteins (147): PIAS1, NLK, BCORL1, DIP2A, AHDC1, CRTC1, ELK4, PBX3, ZFHX4, PLCH1, WDFY2, WDCP, PRKACA, EOMES, NOG, GDF3, RARG, PARP8, TEAD2, NODAL, GRHL2, HES7, SMAD1, SESN1, RGS10, SMAD3, FOXC1, KLF5, JAK2, ZIC2, CSRP2, CUL4B, SMAD4, DLL1, YAP1, EXT1, DDAH1, TRIM28, ATP8B2, CCND1, PAX6, ASCC3, ZNF462, NABP2, MEIS1, BMP4, MIR302C, HTT, TEAD1, BMPR2, CEP250, MACF1, PBX1, MIR125B1, ARID5B, TBX6, CCDC6, ELP4, ACVR2A, LOC478678, HNF4A, ADAM19, C9orf72, TBX3, GATA6, SMAD6, WNT3A, TCF7L1, PHF6, FGFR1, LATS1, TBX1, CCDC88A, KDM6A, AXIN1, HPRT1, LOC100686813, EPB41L5, MBTD1, BMP7, ACVR2B, NANOG, FOXA1, TCF4, SNAI1, FOXA2, TOX3, LOC481709, MIXL1, RPL38, SLC2A12, FOXH1, PITX2, CHRD, FOXC2, WNT3, ACACA, KLF4, SETD2, BMPR1A, TOX, INHBA, TRERF1, SOX2, MSGN1, LEF1, PRKAR1A, MIR200A, HMGA2, SRF, TWSG1, HAND1, PPP2CA, ACVR1, SMAD2, DKK1, ACCS, RARB, LEFTY1, BHLHE40, VAV3, AMH, GATA3, MIR653, SOX17, FZD4, FZD5, FZD8, FGF8, AXIN2, NFE2L2, MIR375, UBR5, SOX21, C1QBP, ZIC3, TRIM71, DNMT3B, WDHD1, JARID2, CTBP2, MTF2, ZIC5, AEBP2, NCAPG2, ZNF281, TET1

Diagram labels: Nucleus
References:
- Chen YL et al. (2009) Smad6 inhibits the transcriptional activity of Tbx6 by mediating its degradation. J Biol Chem. PMID 19561075
- White PH et al. (2005) Dll1 is a downstream target of Tbx6 in the paraxial mesoderm. Genesis. PMID 15986483
- Yamaguchi TP et al. (1999) T (Brachyury) is a direct target of Wnt3a during paraxial mesoderm specification. Genes Dev. PMID 10617567
- Bessho Y et al. (2001) Hes7: a bHLH-type repressor gene regulated by Notch and expressed in the presomitic mesoderm. Genes Cells. PMID 11260262
- Barroso-delJesus A et al. (2011) The Nodal inhibitor Lefty is negatively modulated by the microRNA miR-302 in embryonic stem cells. FASEB J. PMID 21266536
- Takemoto T et al. (2011) Tbx6-dependent Sox2 regulation determines neural or mesodermal fate in axial stem cells. Nature. PMID 21331042
- Wong SS et al. (2012) miR-125b promotes early germ layer specification through Lin28/let-7d and preferential differentiation of mesoderm in embryonic stem cells. PLoS One. PMID 22545159